Pathway: Carbon fixation pathways in prokaryotes - Chitinophaga agri
KEGG pathway chih00720
Organism: Chitinophaga agri (Prokaryotes > Bacteria > Bacteroidota > Chitinophaga)
The steps and any description are KEGG's general ones. This genome's genes are matched to them by orthology.
Class: Metabolism > Energy metabolism

Reductive citrate cycle (Arnon-Buchanan cycle) (module M00173, partly present)
Step 1: Acetyl-CoA => Pyruvate. 2 Reduced ferredoxin + Acetyl-CoA + CO2 + 2 H+ <=> 2 Oxidized ferredoxin + Pyruvate + CoA (R01196, EC 1.2.7.11). Catalysed by 2-oxoglutarate/2-oxoacid ferredoxin oxidoreductase subunit alpha: GWR21_21345; 2-oxoglutarate/2-oxoacid ferredoxin oxidoreductase subunit beta: GWR21_20720.
Step 2: Pyruvate => Phosphoenolpyruvate. ATP + Pyruvate + H2O <=> AMP + Phosphoenolpyruvate + Orthophosphate (R00199, EC 2.7.9.2). Catalysed by pyruvate, water dikinase: ppsA (GWR21_00670), ppsA (GWR21_16675).
Step 3: Phosphoenolpyruvate => Oxaloacetate. Orthophosphate + Oxaloacetate <=> H2O + Phosphoenolpyruvate + CO2 (R00345, EC 4.1.1.31). Catalysed by phosphoenolpyruvate carboxylase: GWR21_22820.
Step 4: Oxaloacetate => (S)-Malate. (S)-Malate + NAD+ <=> Oxaloacetate + NADH + H+ (R00342, EC 1.1.1.37). Catalysed by malate dehydrogenase: mdh (GWR21_23690).
Step 5: (S)-Malate <=> Fumarate. (S)-Malate <=> Fumarate + H2O (R01082, EC 4.2.1.2). Catalysed by fumarate hydratase, class II: fumC (GWR21_16970).
Step 6: Fumarate <=> Succinate. Quinone + Succinate <=> Hydroquinone + Fumarate (R02164, EC 1.3.5.1). Catalysed by succinate dehydrogenase flavoprotein subunit: GWR21_12140; succinate dehydrogenase iron-sulfur subunit: GWR21_12135; succinate dehydrogenase cytochrome b subunit: GWR21_12145.
Step 7: Succinate => Succinyl-CoA. ATP + Succinate + CoA <=> ADP + Orthophosphate + Succinyl-CoA (R00405, EC 6.2.1.5). Catalysed by succinyl-CoA synthetase alpha subunit: sucD (GWR21_21625); succinyl-CoA synthetase beta subunit: sucC (GWR21_12480).
Step 8: Succinyl-CoA => 2-Oxoglutarate. 2 Reduced ferredoxin + Succinyl-CoA + CO2 + 2 H+ <=> 2 Oxidized ferredoxin + 2-Oxoglutarate + CoA (R01197, EC 1.2.7.11, 1.2.7.3). Catalysed by 2-oxoglutarate/2-oxoacid ferredoxin oxidoreductase subunit alpha: GWR21_21345; 2-oxoglutarate/2-oxoacid ferredoxin oxidoreductase subunit beta: GWR21_20720.
Step 9: 2-Oxoglutarate => Isocitrate. Isocitrate + NADP+ <=> 2-Oxoglutarate + CO2 + NADPH + H+ (R00267, EC 1.1.1.42). Catalysed by isocitrate dehydrogenase: icd (GWR21_12425), GWR21_12430.
Step 10: Isocitrate => cis-Aconitate. Isocitrate <=> cis-Aconitate + H2O (R01900, EC 4.2.1.3). Catalysed by aconitate hydratase 2 / 2-methylisocitrate dehydratase: GWR21_25765; aconitate hydratase A / 2-methylisocitrate dehydratase: GWR21_25530.
Step 11: cis-Aconitate => Citrate. Citrate <=> cis-Aconitate + H2O (R01325, EC 4.2.1.3). Catalysed by aconitate hydratase 2 / 2-methylisocitrate dehydratase: GWR21_25765; aconitate hydratase A / 2-methylisocitrate dehydratase: GWR21_25530.
Step 12: Citrate => (3S)-Citryl-CoA. Reaction R01322. No gene is listed for this step.
Step 13: (3S)-Citryl-CoA => Oxaloacetate + Acetyl-CoA. Reaction R00354. No gene is listed for this step.

Further reactions
* Acetyl-CoA => Malonyl-CoA. ATP + Acetyl-CoA + HCO3- <=> ADP + Orthophosphate + Malonyl-CoA (R00742, EC 6.4.1.2). Catalysed by acetyl-CoA carboxylase, biotin carboxylase subunit: accC (GWR21_23060), accC (GWR21_23710); acetyl-CoA carboxylase carboxyl transferase subunit alpha: GWR21_12635; acetyl-CoA carboxylase carboxyl transferase subunit beta: GWR21_05135; acetyl-CoA carboxylase biotin carboxyl carrier protein: accB (GWR21_23705).
* (S)-Methylmalonyl-CoA => (R)-Methylmalonyl-CoA. (R)-Methylmalonyl-CoA <=> (S)-Methylmalonyl-CoA (R02765, EC 5.1.99.1). Catalysed by methylmalonyl-CoA/ethylmalonyl-CoA epimerase: mce (GWR21_16925).
* (R)-Methylmalonyl-CoA <=> Succinyl-CoA (R00833, EC 5.4.99.2). Catalysed by methylmalonyl-CoA mutase, N-terminal domain: GWR21_11040; methylmalonyl-CoA mutase, C-terminal domain: GWR21_16985.
* Acetoacetyl-CoA => Acetyl-CoA. 2 Acetyl-CoA <=> CoA + Acetoacetyl-CoA (R00238, EC 2.3.1.9). Catalysed by acetyl-CoA C-acetyltransferase: GWR21_11715.
* 10-Formyltetrahydrofolate => 5,10-Methenyltetrahydrofolate. 5,10-Methenyltetrahydrofolate + H2O <=> 10-Formyltetrahydrofolate + H+ (R01655, EC 3.5.4.9). Catalysed by methylenetetrahydrofolate dehydrogenase (NADP+) / methenyltetrahydrofolate cyclohydrolase: folD (GWR21_13980).
* 5,10-Methenyltetrahydrofolate => 5,10-Methylenetetrahydrofolate. 5,10-Methylenetetrahydrofolate + NADP+ <=> 5,10-Methenyltetrahydrofolate + NADPH (R01220, EC 1.5.1.5). Catalysed by methylenetetrahydrofolate dehydrogenase (NADP+) / methenyltetrahydrofolate cyclohydrolase: folD.
* 5,10-Methylenetetrahydrofolate => 5-Methyltetrahydrofolate. 5-Methyltetrahydrofolate + NAD+ <=> 5,10-Methylenetetrahydrofolate + NADH + H+ (R07168, EC 1.5.1.54). Catalysed by methylenetetrahydrofolate reductase (NADH): metF (GWR21_19900).
* Acetate => Acetyl-CoA. ATP + Acetate + CoA <=> AMP + Diphosphate + Acetyl-CoA (R00235, EC 6.2.1.1). Catalysed by acetyl-CoA synthetase: acs (GWR21_20150).
